Vitamin B6 metabolism in Pantoea agglomerans MP2
Subsystem of AGORA2 Pantoea agglomerans MP2, a genome-scale metabolic model of Pantoea agglomerans MP2, version 2.01. It holds 13 reactions and 11 genes.
Reactions are grouped by the subsystem they have in other AGORA2 strains.

1. Erythrose 4-phosphate dehydrogenase, EC 1.2.1.72
   D-Erythrose 4-phosphate + H2O + NAD+ ⇌ 4-Phospho-D-erythronate + 2 H+ + NADH  (cytoplasm)
   Genes: Pantoea_agglomerans_MP2__.RAST.CDS.2287 or Pantoea_agglomerans_MP2__.RAST.CDS.3319

2. Erythronate 4-phosphate (4per) dehydrogenase, EC 1.1.1.290
   4-Phospho-D-erythronate + NAD+ ⇌ H+ + NADH + 2-Oxo-3-hydroxy-4-phosphobutanoate  (cytoplasm)
   Genes: Pantoea_agglomerans_MP2__.RAST.CDS.2900

3. O-Phospho-4-hydroxy-L-threonine:2-oxoglutarate aminotransferase, EC 2.6.1.52
   L-glutamate + 2-Oxo-3-hydroxy-4-phosphobutanoate ⇌ 2-Oxoglutarate + O-Phospho-4-hydroxy-L-threonine  (cytoplasm)
   Genes: Pantoea_agglomerans_MP2__.RAST.CDS.1461

4. 4-Hydroxy-L-threonine synthase, EC 4.2.3.1
   H2O + O-Phospho-4-hydroxy-L-threonine → 4-Hydroxy-L-threonine + phosphate  (cytoplasm)
   Genes: Pantoea_agglomerans_MP2__.RAST.CDS.779

5. NAD-dependent threonine 4-phosphate dehydrogenase, EC 1.1.1.262
   NAD+ + O-Phospho-4-hydroxy-L-threonine ⇌ 2-Amino-3-oxo-4-phosphonooxybutyrate + H+ + NADH  (cytoplasm)
   Genes: Pantoea_agglomerans_MP2__.RAST.CDS.805 or Pantoea_agglomerans_MP2__.RAST.CDS.876

6. pyridoxine 5-phosphate synthase, EC 2.6.99.2
   3-Amino-2-oxopropyl phosphate + 1-deoxy-D-xylulose 5-phosphate → 2 H2O + H+ + Pyridoxine 5-phosphate + phosphate  (cytoplasm)
   Genes: Pantoea_agglomerans_MP2__.RAST.CDS.3107

7. Pyridoxine 5-Phosphate Oxidase, EC 1.4.3.5
   O2 + Pyridoxine 5-phosphate → Hydrogen peroxide + Pyridoxal 5-phosphate  (cytoplasm)
   Genes: Pantoea_agglomerans_MP2__.RAST.CDS.51 or Pantoea_agglomerans_MP2__.RAST.CDS.1932

8. pyridoxine 5-phosphate oxidase (anaerboic, EC 1.4.3.5
   NAD+ + Pyridoxine 5-phosphate → H+ + NADH + Pyridoxal 5-phosphate  (cytoplasm)

9. Pyridoxine biosynthesis glutamine amidotransferase, EC 2.4.2.-
   Glyceraldehyde 3-phosphate + L-glutamine + D-ribulose 5-phosphate(2-) → L-glutamate + 3 H2O + H+ + phosphate + Pyridoxal 5-phosphate  (cytoplasm)

10. Pyridoxamine Kinase, EC 2.7.1.35
   ATP + Pyridoxamine → ADP + H+ + Pyridoxamine 5-phosphate  (cytoplasm)
   Genes: Pantoea_agglomerans_MP2__.RAST.CDS.1934

11. Pyridoxamine 5-Phosphate Oxidase, EC 1.4.3.5
   H2O + O2 + Pyridoxamine 5-phosphate → Hydrogen peroxide + Ammonium + Pyridoxal 5-phosphate  (cytoplasm)
   Genes: Pantoea_agglomerans_MP2__.RAST.CDS.51 or Pantoea_agglomerans_MP2__.RAST.CDS.1932

12. Pyridoxal Kinase, EC 2.7.1.35
   ATP + Pyridoxal → ADP + H+ + Pyridoxal 5-phosphate  (cytoplasm)
   Genes: Pantoea_agglomerans_MP2__.RAST.CDS.1934

13. Pyridoxine Kinase, EC 2.7.1.35
   ATP + Pyridoxine → ADP + H+ + Pyridoxine 5-phosphate  (cytoplasm)
   Genes: Pantoea_agglomerans_MP2__.RAST.CDS.1934

Genes: Pantoea_agglomerans_MP2__.RAST.CDS.779, Pantoea_agglomerans_MP2__.RAST.CDS.2287, Pantoea_agglomerans_MP2__.RAST.CDS.3319, Pantoea_agglomerans_MP2__.RAST.CDS.1461, Pantoea_agglomerans_MP2__.RAST.CDS.51, Pantoea_agglomerans_MP2__.RAST.CDS.1932, Pantoea_agglomerans_MP2__.RAST.CDS.3107, Pantoea_agglomerans_MP2__.RAST.CDS.2900, Pantoea_agglomerans_MP2__.RAST.CDS.805, Pantoea_agglomerans_MP2__.RAST.CDS.876, Pantoea_agglomerans_MP2__.RAST.CDS.1934